Clusters of the STRING functional association network
Organism: Streptomyces coelicolor A3(2)
Each line gives the genes, then the name.

SCO2402, SCO2403, SCO2404, SCO2405, SCO2406 -> Pentose transmembrane transport, and Alcohol dehydrogenase, zinc-type, conserved site
SCO2652, SCO2727, SCO4034, SCO4237, SCO6070, SCO6255, SCO6256, SCO6257, SCO6258, SCO6259, SCO6377, SCO6974, SCO6975, SCO6976, SCO6977, SCO6978, SCO6979, SCO6980, SCO6981, SCO6982, SCO6984, SCO6985, SCO6986, SCO6987, SCO6988, SCO7254 -> Mixed, incl. Inositol phosphate metabolism, and Periplasmic binding protein
SCO6070, SCO6255, SCO6257, SCO6258, SCO6259, SCO6974, SCO6975, SCO6976, SCO6977, SCO6978, SCO6979, SCO6980, SCO6981, SCO6982, SCO6984, SCO6988, SCO7254 -> Mixed, incl. Inositol phosphate metabolism, and Periplasmic binding protein
SCO6255, SCO6974, SCO6975, SCO6976, SCO6977, SCO6978, SCO6979, SCO6980, SCO6981, SCO6982, SCO6984, SCO7254 -> Inositol phosphate metabolism, and Fructose-bisphosphate aldolase activity
SCO6974, SCO6975, SCO6976, SCO6977, SCO6978 -> Mixed, incl. Fructose-bisphosphate aldolase activity, and Hydrolase activity, acting on acid carbon-carbon bonds
SCO2652, SCO2727, SCO4237, SCO6256, SCO6377 -> Mixed, incl. Iron-dependent Transcriptional regulator, and Hydrolase activity, acting on acid carbon-carbon bonds
SCO0263, SCO0264, SCO0265, SCO0379, SCO0479, SCO0500, SCO0501, SCO0502, SCO0505, SCO0714, SCO2284, SCO2285, SCO3237, SCO3238, SCO3239, SCO3240, SCO3241, SCO3242, SCO3243, SCO3899, SCO4820, SCO5282, SCO5283, SCO5860, SCO6320, SCO6570, SCO6571, SCO6572, SCO6573, SCO6574, SCO6575, SCO6576, SCO6577, SCO6578, SCO6579, SCO6580, SCO6710, SCO6711, SCO6712, SCO7211, SCO7212 -> Mixed, incl. Inositol metabolic process, and Xylose isomerase-like TIM barrel
SCO0379, SCO0479, SCO3237, SCO3238, SCO3239, SCO3240, SCO3241, SCO3242, SCO3243, SCO3899, SCO4820, SCO5282, SCO5283, SCO5860, SCO6570, SCO6571, SCO6572, SCO6573, SCO6574, SCO6575, SCO6576, SCO6577, SCO6578, SCO6579, SCO6580, SCO6710, SCO6711, SCO6712, SCO7211, SCO7212 -> Mixed, incl. Xylose isomerase-like TIM barrel, and Inositol phosphate metabolism
SCO0379, SCO0479, SCO3237, SCO3238, SCO3239, SCO3240, SCO3241, SCO3242, SCO3243, SCO3899, SCO5860, SCO6573, SCO6574, SCO6575, SCO6576, SCO6577, SCO6578, SCO6579, SCO6580, SCO6710, SCO6711, SCO6712, SCO7211, SCO7212 -> Mixed, incl. Xylose isomerase-like TIM barrel, and Inositol phosphate metabolism
SCO3237, SCO3238, SCO3239, SCO3240, SCO3241, SCO3242, SCO6574, SCO6575, SCO6576, SCO6577, SCO6578, SCO6579, SCO6580, SCO6710, SCO6711, SCO6712, SCO7211, SCO7212 -> Mixed, incl. Xylose isomerase-like TIM barrel, and Protein of unknown function UCP005295
SCO3237, SCO3238, SCO3239, SCO3240, SCO3241, SCO3242, SCO6574, SCO6575, SCO6576, SCO6577, SCO6578, SCO6579, SCO6580 -> Mixed, incl. Xylose isomerase-like TIM barrel, and Protein of unknown function UCP005295
SCO6574, SCO6575, SCO6576, SCO6577, SCO6578, SCO6579 -> Mixed, incl. Protein of unknown function UCP005295, and AP endonuclease 2, zinc binding site
SCO3238, SCO3239, SCO3240, SCO3241, SCO3242 -> Mixed, incl. Protein of unknown function UCP005295, and AP endonuclease 2, zinc binding site
SCO0479, SCO3243, SCO3899, SCO5860, SCO6573 -> Inositol biosynthetic process, and Inositol phosphate phosphatase activity
SCO4820, SCO5282, SCO5283, SCO6570, SCO6571, SCO6572 -> Mixed, incl. PKD domain, and Protein kinase domain
SCO0263, SCO0264, SCO0265, SCO0714, SCO2284, SCO2285, SCO6320 -> Mixed, incl. Oxidoreductase family, NAD-binding Rossmann fold, and Xenobiotic transport
SCO0288, SCO0289, SCO0293, SCO0659, SCO0886, SCO0916, SCO0917, SCO1076, SCO1078, SCO1079, SCO1375, SCO1376, SCO1955, SCO1956, SCO2232, SCO2233, SCO2461, SCO2463, SCO2464, SCO2745, SCO2794, SCO2950, SCO3471, SCO3472, SCO3480, SCO3481, SCO3485, SCO3487, SCO3606, SCO3719, SCO3859, SCO5578, SCO5692, SCO6349, SCO6713, SCO7554 -> Mixed, incl. Transcriptional regulator LacI/GalR-like, sensor domain, and ABC transporter transmembrane region
SCO0288, SCO0289, SCO0293, SCO0659, SCO0886, SCO0916, SCO0917, SCO1076, SCO1078, SCO1079, SCO1375, SCO1376, SCO1955, SCO1956, SCO2232, SCO2233, SCO2745, SCO2950, SCO3485, SCO3606, SCO3859, SCO5692, SCO6349, SCO6713, SCO7554 -> Mixed, incl. Transcriptional regulator LacI/GalR-like, sensor domain, and DNA condensation
SCO0288, SCO0289, SCO0293, SCO0659, SCO0886, SCO1375, SCO1376, SCO1955, SCO1956, SCO2745, SCO3485, SCO5692, SCO6349, SCO6713, SCO7554 -> Transcriptional regulator LacI/GalR-like, sensor domain, and Protein of unknown function DUF5999
SCO0659, SCO0886, SCO1375, SCO1376, SCO2745, SCO3485, SCO5692, SCO6349, SCO6713, SCO7554 -> Periplasmic binding protein-like domain
SCO0659, SCO0886, SCO2745, SCO3485, SCO5692 -> Periplasmic binding protein-like domain
SCO0916, SCO0917, SCO2232, SCO2233, SCO2950, SCO3606, SCO3859 -> Mixed, incl. DNA condensation, and Luciferase family oxidoreductase, group 1
SCO2461, SCO2463, SCO2464, SCO2794, SCO3471, SCO3472, SCO3480, SCO3481, SCO3487, SCO3719, SCO5578 -> Mostly uncharacterized, incl. TAT (twin-arginine translocation) pathway signal sequence, and Glycoside hydrolase, family 42, N-terminal
SCO3471, SCO3472, SCO3480, SCO3481, SCO3487 -> Mixed, incl. TAT (twin-arginine translocation) pathway signal sequence, and Glycoside hydrolase, family 42, N-terminal
SCO1794, SCO2972, SCO4018, SCO4278, SCO4980 -> YbhB/YbcL, and RF-1 domain
SCO3107, SCO3108, SCO3341, SCO3342, SCO3343, SCO4898, SCO4899, SCP1.265c, SCP1.266c, SCP1.267, SCP1.268, SCP1.269, SCP1.270 -> Mixed, incl. Domain of unknown function DUF1524, and Response to herbicide
SCP1.265c, SCP1.266c, SCP1.267, SCP1.268, SCP1.269, SCP1.270 -> Mixed, incl. Response to herbicide, and Protein of unknown function (DUF1524)
SCO0788, SCO0789, SCO0790, SCO0791, SCO0792, SCO0793, SCO0794, SCO0795, SCO0796, SCO0797, SCO0887, SCO0888, SCO1860, SCO1861, SCO1862, SCO1863, SCO2288, SCO2289, SCO2290, SCO2400, SCO2841, SCO2842, SCO2843, SCO2844, SCO2845, SCO2846, SCO2847, SCO2848, SCO2849, SCO3191, SCO3192, SCO3193, SCO3195, SCO3327, SCO5163, SCO5164, SCO7155 -> Mostly uncharacterized, incl. Aromatic acid exporter family member 1, and Glutamate metabolic process
SCO0788, SCO0789, SCO0790, SCO0791, SCO0792, SCO0793, SCO0794, SCO0795, SCO0796, SCO0797, SCO2841, SCO2842, SCO2843, SCO2844, SCO2845, SCO2846, SCO2847, SCO2848, SCO2849 -> Mostly uncharacterized, incl. Aromatic acid exporter family member 1, and Haloacid dehalogenase-like hydrolase
SCO0788, SCO0789, SCO0790, SCO0791, SCO0792, SCO0793, SCO0794, SCO0795, SCO0796, SCO0797 -> Mixed, incl. Aromatic acid exporter family member 1, and FBP C-terminal treble-clef zinc-finger
SCO0793, SCO0794, SCO0795, SCO0796, SCO0797 -> Mixed, incl. FBP C-terminal treble-clef zinc-finger, and Aromatic acid exporter family member 1
SCO0788, SCO0789, SCO0790, SCO0791, SCO0792 -> Mixed, incl. Aromatic acid exporter family member 1, and Bacterial-type flagellum-dependent swarming motility
SCO2841, SCO2842, SCO2843, SCO2844, SCO2845 -> Mixed, incl. Haloacid dehalogenase-like hydrolase, and Cobaltochelatase activity
SCO0887, SCO0888, SCO1860, SCO1861, SCO1862, SCO1863, SCO2288, SCO2289, SCO2290, SCO2400, SCO3327, SCO5163, SCO5164, SCO7155 -> Mixed, incl. Glutamate metabolic process, and NYN domain
SCO0887, SCO0888, SCO1860, SCO1861, SCO1862, SCO1863, SCO2400, SCO7155 -> Mixed, incl. Ferritin-like, and Peptidoglycan-anchor
SCO0687, SCO0688, SCO0692, SCO0693, SCO0694, SCO0695, SCO1675, SCO1676, SCO1677, SCO2697, SCO2698, SCO2699, SCO2716, SCO2717, SCO2718, SCO2719 -> Mixed, incl. Cell adhesion, and Putative ATP-grasp target RiPP
SCO1675, SCO1676, SCO1677, SCO2716, SCO2717, SCO2718, SCO2719 -> Cell adhesion, and ArgE/DapE/ACY1/CPG2/YscS, conserved site
SCO5367, SCO5368, SCO5369, SCO5370, SCO5371, SCO5372, SCO5373, SCO5374 -> ATP synthesis
SCO0687, SCO0688, SCO0692, SCO0693, SCO0694, SCO0695 -> Mixed, incl. Putative ATP-grasp target RiPP, and ATP-grasp ribosomal peptide maturase, SAV-5884 family
SCO0019, SCO0020, SCO0021, SCO0083, SCO0106, SCO0567, SCO0972, SCO2603, SCO3466, SCO3467, SCO3468, SCO3469, SCO3490, SCO3508, SCO3539, SCO3603, SCO3604, SCO4340, SCO4341, SCO4347, SCO4348, SCO4349, SCO4350, SCO4351, SCO4352, SCO5411, SCO5611, SCO5612, SCO5613, SCO5618, SCO5619, SCO5620, SCO6337, SCO6338, SCO6392, SCO6393, SCO6394, SCO6404, SCO6405, SCO6910, SCO7074, SCO7078, SCO7746, SCO7798, SCO7799, SCP1.38c, SCP1.39c, SCP1.40c, SCP1.80, SCP1.81, SCP1.82, SCP1.214, SCP1.215, SCP1.259, SCP1.271, SCP1.276, SCP1.277, SCP1.316 -> Mixed, incl. Transposition, and Resolvase, N-terminal catalytic domain
